One subsystem of AGORA2 Lactobacillus intestinalis ERR2221123, a genome-scale metabolic model of Lactobacillus intestinalis ERR2221123, version 2.01: 5 reactions and 2 genes.
Reactions are grouped by the subsystem they have in other AGORA2 strains.

1. alpha-dextrin endo-1,6-alpha-glucosidase/ pullulanase, EC 3.2.1.41
   Dextran 40, 1,6-alpha-D-Glucan + 40 Water => 40 Maltose  (extracellular)

2. a-galactosidase (melibiose), EC 3.2.1.22
   Water + Melibiose => D-Galactose + D-glucose  (cytoplasm)
   Genes: ERR2221123.contigs.RAST.CDS.818
   MetaNetX MNXR93706

3. a-galactosidase (stachyose), EC 3.2.1.22
   Water + Stachyose <=> D-Galactose + Raffinose  (cytoplasm)
   Genes: ERR2221123.contigs.RAST.CDS.818
   MetaNetX MNXR35877

4. Raffinose galactohydrolase, EC 3.2.1.22
   Water + Raffinose => D-Galactose + Sucrose  (cytoplasm)
   Genes: ERR2221123.contigs.RAST.CDS.818
   MetaNetX MNXR32322

5. sucrose hydrolyzing enzyme, EC 3.2.1.26
   Water + Sucrose => D-Fructose + D-glucose  (cytoplasm)
   Genes: ERR2221123.contigs.RAST.CDS.954
   MetaNetX MNXR93687

Genes: ERR2221123.contigs.RAST.CDS.818, ERR2221123.contigs.RAST.CDS.954

Subsystem: Plant polysaccharide degradation